Organism: Cupriavidus phytorum. Proteins placed by automatic annotation (unreviewed entries).

Member: phosphatidylglycerol--prolipoprotein diacylglyceryl transferase (EC 2.5.1.145). Genes: lgt (C7416_104307, A0A2W7P183)
  L-cysteinyl-[prolipoprotein] + a 1,2-diacyl-sn-glycero-3-phospho-(1'-sn-glycerol) = an S-1,2-diacyl-sn-glyceryl-L-cysteinyl-[prolipoprotein] + sn-glycerol 1-phosphate + H(+) [RHEA:56712]

Pathway: lipoprotein biosynthesis (diacylglyceryl transfer) (protein modification) in Cupriavidus phytorum.
